Organism: Flavobacterium amnicola. Proteins placed by automatic annotation (unreviewed entries).

Member: lipid IVA 3-deoxy-D-manno-octulosonic acid transferase (EC 2.4.99.12). Genes: EQG63_01790 (A0A4V1N270)
  lipid IVA (E. coli) + CMP-3-deoxy-beta-D-manno-octulosonate = alpha-Kdo-(2->6)-lipid IVA (E. coli) + CMP + H(+) [RHEA:28066]

Pathway: LPS core biosynthesis (bacterial outer membrane biogenesis) in Flavobacterium amnicola.
